Cbr4
Organism: Rattus norvegicus (translated from human by orthology)
Evidence: text mining, prediction, high-throughput screens or automatic expansion of pathway diagrams; not curated as such by hand
Identifier: Q7TS56
Protein name: 3-oxoacyl-[acyl-carrier-protein] reductase

Text-mined or predicted regulation:
1. Transcription factors without a cited paper, each regulates transcription of Cbr4: A0A8I5ZMQ8, E2f4, Esr1, Ets1, Foxa1, Gata2, Gata3, Hnf4a, Mitf, Spi1, Tfap2c, Tp53 [PAZAR, DoRothEA confidence D]; Foxp1 [JASPAR, PAZAR, DoRothEA confidence C]